XMP biosynthesis via de novo pathway in Clostridium tarantellae

Class: Purine metabolism. Proteins placed by automatic annotation (unreviewed entries).

Sub-pathway: XMP from IMP
Step 1 of 1: IMP dehydrogenase (EC 1.1.1.205). Genes: guaB (GBZ86_08100, A0A6I1MNN6)
  IMP + NAD(+) + H2O = XMP + NADH + H(+) [RHEA:11708]
